Organism: Rhynochetos jubatus. Proteins placed by automatic annotation (unreviewed entries).

Sub-pathway: AMP from adenine
Step 1 of 1: adenine phosphoribosyltransferase (EC 2.4.2.7). Genes: Aprt (RHYJUB_R05098, A0A7K6S5C7)
  AMP + diphosphate = 5-phospho-alpha-D-ribose 1-diphosphate + adenine [RHEA:16609]

Sub-pathway: AMP from adenosine
Step 1 of 1: adenosine kinase (EC 2.7.1.20). Genes: Adk (RHYJUB_R01504, A0A7K6RJL9)
  adenosine + ATP = AMP + ADP + H(+) [RHEA:20824]

Pathway: AMP biosynthesis via salvage pathway (purine metabolism) in Rhynochetos jubatus.
